Terpenoid backbone biosynthesis - Serratia bockelmannii K-L0007
KEGG pathway sboc00900
Organism: Serratia bockelmannii K-L0007
The steps and any description are KEGG's general ones. This genome's genes are matched to them by orthology.
Only part of this genome's gene assignments is listed here.
Class: Metabolism > Metabolism of terpenoids and polyketides

Reactions:
* 1-Deoxy-D-xylulose 5-phosphate => 2-C-Methyl-D-erythritol 4-phosphate. 2-C-Methyl-D-erythritol 4-phosphate + NADP+ <=> 1-Deoxy-D-xylulose 5-phosphate + NADPH + H+ (R05688, EC 1.1.1.267). Catalysed by 1-deoxy-D-xylulose-5-phosphate reductoisomerase: ispC (ACSJLU_003924).
* 2-C-Methyl-D-erythritol 2,4-cyclodiphosphate => 1-Hydroxy-2-methyl-2-butenyl 4-diphosphate. 2-C-Methyl-D-erythritol 2,4-cyclodiphosphate + 2 Reduced ferredoxin <=> 1-Hydroxy-2-methyl-2-butenyl 4-diphosphate + H2O + 2 Oxidized ferredoxin (R08689, EC 1.17.7.1). Catalysed by (E)-4-hydroxy-3-methylbut-2-enyl-diphosphate synthase: ispG (ACSJLU_003743).
* 2-C-Methyl-D-erythritol 2,4-cyclodiphosphate => 1-Hydroxy-2-methyl-2-butenyl 4-diphosphate. 1-Hydroxy-2-methyl-2-butenyl 4-diphosphate + H2O + Oxidized flavodoxin <=> 2-C-Methyl-D-erythritol 2,4-cyclodiphosphate + Reduced flavodoxin (R10859, EC 1.17.7.3). Catalysed by (E)-4-hydroxy-3-methylbut-2-enyl-diphosphate synthase: ispG.
* trans,trans-Farnesyl diphosphate => all-trans-Octaprenyl diphosphate. trans,trans-Farnesyl diphosphate + 5 Isopentenyl diphosphate <=> all-trans-Octaprenyl diphosphate + 5 Diphosphate (R09248, EC 2.5.1.90). Catalysed by octaprenyl-diphosphate synthase: ispB (ACSJLU_000425).
